A KEGG organism pathway
Organism: Ornithinimicrobium avium (Prokaryotes > Bacteria > Actinomycetota > Ornithinimicrobium)
Derived from the reference map by orthology, which does not show that the pathway is active here.
Only part of this genome's gene assignments is listed here.

## Reactions
  UDP-glucose => UDP-glucuronate. UDP-glucose + H2O + 2 NAD+ <=> UDP-glucuronate + 2 NADH + 2 H+ (R00286, EC 1.1.1.22). Catalysed by UDPglucose 6-dehydrogenase: DV701_12020.
  D-Glucuronolactone <=> D-Glucarate. D-Glucuronolactone + NAD+ + 2 H2O <=> D-Glucarate + NADH + H+ (R02957, EC 1.2.1.3). Catalysed by aldehyde dehydrogenase (NAD+): DV701_00225, DV701_04975, DV701_08365, DV701_17820.
  2,5-Dioxopentanoate <=> 2-Oxoglutarate. 2,5-Dioxopentanoate + NADP+ + H2O <=> 2-Oxoglutarate + NADPH + H+ (R00264, EC 1.2.1.3). Catalysed by aldehyde dehydrogenase (NAD+): DV701_00225, DV701_04975, DV701_08365, DV701_17820.

This pathway is Ascorbate and aldarate metabolism - Ornithinimicrobium avium.
KEGG pathway orn00053
Class: Metabolism > Carbohydrate metabolism
